UDP-N-acetyl-alpha-D-glucosamine biosynthesis in Clostridium tyrobutyricum DIVETGP

Class: Nucleotide-sugar biosynthesis. Proteins placed by automatic annotation (unreviewed entries).

Sub-pathway: UDP-N-acetyl-alpha-D-glucosamine from N-acetyl-alpha-D-glucosamine 1-phosphate
Step 1 of 1: UDP-N-acetylglucosamine diphosphorylase (EC 2.7.7.23); glucosamine-1-phosphate N-acetyltransferase (EC 2.3.1.157). Genes: glmU (CTDIVETGP_1677, W6NHR1)
  N-acetyl-alpha-D-glucosamine 1-phosphate + UTP + H(+) = UDP-N-acetyl-alpha-D-glucosamine + diphosphate [RHEA:13509]
  alpha-D-glucosamine 1-phosphate + acetyl-CoA = N-acetyl-alpha-D-glucosamine 1-phosphate + CoA + H(+) [RHEA:13725]
